Pathway: Lysine degradation - Corynebacterium pyruviciproducens
KEGG pathway cpyr00310
Organism: Corynebacterium pyruviciproducens (Prokaryotes > Bacteria > Actinomycetota > Corynebacterium)
Genes are placed on KEGG's reference pathway by orthology. The organism may not use every step.
Class: Metabolism > Amino acid metabolism

Reactions
5-Oxopentanoate <=> Glutarate. 5-Oxopentanoate + NAD+ + H2O <=> Glutarate + NADH + H+ (R02401, EC 1.2.1.20). Catalysed by succinate-semialdehyde dehydrogenase / glutarate-semialdehyde dehydrogenase: CYJ47_08610.
Enzyme N6-(dihydrolipoyl)lysine => Enzyme N6-(lipoyl)lysine. Enzyme N6-(dihydrolipoyl)lysine + NAD+ <=> Enzyme N6-(lipoyl)lysine + NADH + H+ (R07618, EC 1.8.1.4). Catalysed by dihydrolipoyl dehydrogenase: lpdA (CYJ47_10790).
